Mycolic acid biosynthesis - Mariniflexile rhizosphaerae
KEGG pathway marf00074
Organism: Mariniflexile rhizosphaerae (Prokaryotes > Bacteria > Bacteroidota > Mariniflexile)
The steps and any description are KEGG's general ones. This genome's genes are matched to them by orthology.
Class: Metabolism > Lipid metabolism

Mycolic acids are alpha-alkyl, beta-hydroxy long-chain fatty acids, which are essential components of the cell walls of mycobacteria and related bacteria such as Nocardia and Rhodococcus. The structures of mycolic acids are composed of a meromycolic chain and an alpha-branch. Functional groups and carbon chain lengths vary depending on the genus, species and strain levels of bacteria. Corynebacteria also synthesize mycolic acids, called corynomycolic acids, which are shorter and less modified than mycobacterial mycolic acids. In mycobacteria, the biosynthetic pathway starts with de novo synthesis and elongation of fatty acids by FAS I and FAS II, respectively. FAS II products undergo further elongation, desaturation and modification to produce meromycolic acids, while carboxylation of very-long-chain acyl-CoA further elongated by FAS I yields carboxyacyl-CoA (alpha-branch). Mycolic beta-ketoester formed by condensation of the activated meromycolic chain and the carboxylated acyl chain, upon reduction, leads to the mature mycolate, TMM (trehalose monomycolate). Mycolyltransferase (Ag85) then catalyzes the transfer of a mycolate from TMM to the cell wall arabinogalactan and to other TMMs to form mAGP and TDM (trehalose dimycolate), respectively.

## Reactions
- Malonyl-CoA + Acyl-carrier protein => Malonyl-[acyl-carrier protein]. Malonyl-CoA + Acyl-carrier protein <=> CoA + Malonyl-[acyl-carrier protein] (R01626, EC 2.3.1.39). Catalysed by [acyl-carrier-protein] S-malonyltransferase: CJ739_2074.

## Other genes on the map
- CJ739_1651: Acyl carrier protein [K02078]
- CJ739_1383: Putative acyl-(acyl-carrier-protein) desaturase desA1 [K03921; EC 1.14.19.2, 1.14.19.11, 1.14.19.26]
